cis-zeatin biosynthesis

Organism: Oryza meridionalis
Source: OmeridionalisCyc enzyme list, placed on PMN pathways by enzyme name (computationally predicted pathway/genome database)

Steps:
1. prenyl diphosphate + an adenosine37 in tRNA => N6-(3-methylbut-2-en-1-yl)-adenosine37 in tRNA + diphosphate (EC 2.5.1.75; RXN0-6274)
   enzyme: tRNA dimethylallyltransferase, encoded by OMERI05G22280, OMERI06G28140, OMERI01G42060
2. N6-(3-methylbut-2-en-1-yl)-adenosine37 in tRNA + dioxygen + a reduced two electron carrier => cis-hydroxy-prenyl-tRNA + H2O + an oxidized electron carrier (RXN-4544)
   no enzyme is linked to this step in the database
3. cis-hydroxy-prenyl-tRNA => cis-zeatin riboside monophosphate (RXN-4545)
   no enzyme is linked to this step in the database
4. cis-zeatin riboside monophosphate + H2O => cis-zeatin riboside + phosphate (RXN-4542)
   no enzyme is linked to this step in the database
5. cis-zeatin riboside + H2O => D-ribofuranose + cis-zeatin (RXN-4541)
   no enzyme is linked to this step in the database

Genes (3): OMERI05G22280, OMERI06G28140, OMERI01G42060

Identifier: PWY-2781
Synonyms: cis-cytokinins biosynthesis; tRNA-dependent cytokinin biosynthesis
Pathway class: Cytokinin Biosynthesis
Linked pathways: cis-zeatin -> cytokinin-O-glucosides biosynthesis; prenyl diphosphate -> mevalonate pathway I
Evidence in the reference record: experimental
References: PMID 14726522, 11999372

Summary (from the reference record of this pathway):
General Information: cytokinins have profound physiological roles in plants, e.g. promotion of cell division, release of lateral buds from apical dominance, and delay of senescence. The biological activity of cytokinins have long been studied. However, the uncertainty persists as to how different classes of cytokinins play different roles in plant development. The main form of cytokinin in plant cytoplasmic prenylated-tRNAs is cis-zeatin. Although cis-zeatins can sometimes be found in plants in the tRNA-free form [PMID 12228609], and even be the predominant form of cytokinins in the species Cicer arietinum [PMID 9701607], the physiological relevance of cis-hydroxylated cytokinins remains unclear. Indeed, in plants, it has been shown that cis-cytokinins have only low activity. The most biologically-relevant cytokinins have a trans-hydroxylated N6 side-chain. With the uncovered existence of a zeatin cis-trans isomerase [PMID 12231873] came the postulate that cis-type cytokinins could contribute to the synthesis of trans-type cytokinins. This possibility is however thought to be improbable [PMID 14726522]. In Arabidopsis thaliana the trans-type cytokinins are synthesized in plastids from DMAPP precursors originating from the plastidic methylerythritol (MEP) pathway (see trans-zeatin biosynthesis), conversely the cis-type cytokinins are synthesized through prenylation of tRNA molecules in the cytosol using DMAPP precursors originating from the cytosolic mevalonate (MVA) pathway. Key Notes on the Enzymes: so far only one enzyme has been characterized for the tRNA-dependent cytokinin biosynthesis in Arabidopsis. The tRNA isopentenyltransferase activity of the enzyme encoded by IPT2 was demonstrated by heterologous expression of the gene in yeast [PMID 11999372]. To date no enzyme able to catalyze the stereo-specific hydroxylation of the isoprene side chain has been found and it is not known whether this hydroxylation step occurs after pentenylation of the tRNA adenine using DMAPP as a substrate or whether an hydroxylated analogue of DMAPP could give cis-zeatin-tRNA directly [PMID 11999372].
